Entner-Doudoroff pathway in Aurantimonas manganoxydans SI85-9A1

Class: Carbohydrate metabolism. Proteins placed by automatic annotation (unreviewed entries).

Member: phosphogluconate dehydratase (EC 4.2.1.12). Genes: edd (SI859A1_00358, Q1YH80)
  6-phospho-D-gluconate = 2-dehydro-3-deoxy-6-phospho-D-gluconate + H2O [RHEA:17277]
